GMP biosynthesis in Nonomuraea rhodomycinica

Class: Purine metabolism. Proteins placed by automatic annotation (unreviewed entries).

Sub-pathway: GMP from XMP (L-Gln route)
Step 1 of 1: GMP synthase (glutamine-hydrolyzing) (EC 6.3.5.2). Genes: guaA (HT134_11590, A0A7Y6IMP2)
  XMP + L-glutamine + ATP + H2O = GMP + L-glutamate + AMP + diphosphate + 2 H(+) [RHEA:11680]
